EMBL GEMs Mycobacterium malmoense IP1130001: Vitamins and Cofactor Biosynthesis
Organism: Mycobacterium malmoense IP1130001
6 reactions and 4 genes.
The model file names no subsystems; reactions are grouped by the subsystem or pathway that their identifiers have in BiGG, VMH, KEGG or MetaCyc, so a group may be only a fragment of its pathway.

reaction | equation | compartment | EC | gene rule | PMID
ACPS: Acyl Carrier Protein Synthase | Coenzyme A + H2O => 2 H+ + Pantetheine 4'-phosphate + Adenosine 3',5'-bisphosphate | cytosol | 3.6.1.- | WP_083010227.1 | -
HMPK2: Hydroxymethylpyrimidine kinase (CTP) | 4-Amino-5-hydroxymethyl-2-methylpyrimidine + CTP => 4-Amino-2-methyl-5-phosphomethylpyrimidine + CDP + H+ | cytosol | - | WP_083011590.1 | -
HMPK3: Hydroxymethylpyrimidine kinase (UTP) | 4-Amino-5-hydroxymethyl-2-methylpyrimidine + UTP => 4-Amino-2-methyl-5-phosphomethylpyrimidine + H+ + UDP | cytosol | - | WP_083011590.1 | -
HMPK4: Hydroxymethylpyrimidine kinase (GTP) | 4-Amino-5-hydroxymethyl-2-methylpyrimidine + GTP => 4-Amino-2-methyl-5-phosphomethylpyrimidine + GDP + H+ | cytosol | - | WP_083011590.1 | -
MECDPDH4: 2C-methyl-D-erythritol 2,4 cyclodiphosphate dehydratase | 2-C-methyl-D-erythritol 2,4-cyclodiphosphate + H+ + Ferredoxin (reduced form 4:2) => 1-hydroxy-2-methyl-2-(E)-butenyl 4-diphosphate + H2O + Ferredoxin (oxidized form 4:2) | cytosol | - | WP_071510319.1 | -
PPNCL: Phosphopantothenate-cysteine ligase | D-4'-Phosphopantothenate + CTP + L-Cysteine => N-((R)-4-Phosphopantothenoyl)-L-cysteine + CDP + H+ + Phosphate | cytosol | 6.3.2.5 | WP_083010908.1 | -